Organism: Helicobacter canadensis MIT 98-5491
Category: Metabolic
Propagated by homology from PW002096

Proteins:
Uncharacterized protein; Phosphoheptose isomerase; Transcriptional regulator, GntR family

Genes in the diagram:
HCAN_0346, gmhA, HCAN_1274, HCAN_1239

Compounds and other labels in the diagram:
2(α-D-Mannosyl)-D-glycerate; 2-O-(6-Phospho-α-mannosyl)-D-glycerate; 2-Phospho-D-glyceric acid; Adenosine diphosphate; Adenosine triphosphate; Gluconeogenesis; Glyceric acid; Hydrogen Ion; L-Malic acid; Mannose 6-phosphate; Protein; Water

Summary:
2-O-α-Mannosyl-D-glycerate (MG; also named as Alpha-Mannosylglycerate) is an organic compound that will affect the osmosis in hyperthermophilic archaea and bacteria. In E.coli, 2-O-α-mannosyl-D-glycerate PTS permease (mngA) import MG into cell, and then phosphorylate MG to 2-O-(6-phospho-α-mannosyl)-D-glycerate by phosphocarrier protein HPr. 2-O-(6-phospho-α-mannosyl)-D-glycerate is converted to glyceric acid as well as mannose 6-phosphate by alpha-mannosidase mngB. Finally, glyceric acid is catalyzed to 2-Phospho-D-glyceric acid with ATP as energy source by Glycerate kinase 2. E.coli can't use MG as osmotic stress protection, but it can use MG as a carbon source.

Pathway: 2-O-alpha-Mannosyl-D-glycerate Degradation (PW686364)